Coenzyme metabolism > chlorophyll metabolism > chlorophyll biosynthesis > chlorophyll synthase (CHLG)
Oryza sativa Kitaake, MapMan bin assignment (PLAZA 5.0)

Identifier: 7.13.1.5
Parent bin: Coenzyme metabolism > chlorophyll metabolism > chlorophyll biosynthesis

Genes assigned to this bin (1):
- OsKitaake05g126500
